Fatty Acid Metabolism in Soonwooa buanensis DSM 22323
Subsystem of EMBL GEMs Soonwooa buanensis DSM 22323, a genome-scale metabolic model of Soonwooa buanensis DSM 22323. It holds 3 reactions.
The model file names no subsystems; reactions are grouped by the subsystem or pathway that their identifiers have in BiGG, VMH, KEGG or MetaCyc, so a group may be only a fragment of its pathway.

1. FAO10
   ATP + 9 CoA + 7 FAD + 8 H2O + 8 NAD+ + Octadecenoate (n-C18:1) => 9 Acetyl-CoA + AMP + 7 FADH2 + 8 H+ + 8 NADH + Diphosphate  (cytosol)

2. FAO11
   ATP + 8 CoA + 6 FAD + 7 H2O + Hexadecenoate (n-C16:1) + 7 NAD+ => 8 Acetyl-CoA + AMP + 6 FADH2 + 7 H+ + 7 NADH + Diphosphate  (cytosol)

3. FAS200
   3 H+ + Malonyl-CoA + 2 NADPH + Octadecanoate (n-C18:0) => CO2 + CoA + H2O + 2 NADP+ + Arachidic acid  (cytosol)